A KEGG organism pathway
Organism: Ostreococcus lucimarinus (Eukaryotes > Plants > Green algae > Mamiellophyceae)
Derived from the reference map by orthology, which does not show that the pathway is active here.

Reactions:
  D-erythro-3-Methylmalate <=> 2-Oxobutanoate. 2-Oxobutanoate + CO2 + NADH + H+ <=> D-erythro-3-Methylmalate + NAD+ (R00994, EC 1.1.1.85). Catalysed by 3-isopropylmalate dehydrogenase: OSTLU_29616.
  Pyruvate => (S)-2-Acetolactate. (S)-2-Acetolactate + CO2 <=> 2 Pyruvate (R00226, EC 2.2.1.6). Catalysed by acetolactate synthase I/II/III large subunit: OSTLU_51596, OSTLU_89681; acetolactate synthase I/III small subunit: OSTLU_44053.

Name of this pathway: C5-Branched dibasic acid metabolism - Ostreococcus lucimarinus
KEGG pathway olu00660
Class: Metabolism > Carbohydrate metabolism
